Organism: [Pantoea] beijingensis. Proteins placed by automatic annotation (unreviewed entries).

Sub-pathway: AMP from ADP
Step 1 of 1: adenylate kinase (EC 2.7.4.3). Genes: adk (ED28_17775, A0A443I9N3)
  AMP + ATP = 2 ADP [RHEA:12973]

Sub-pathway: AMP from adenine
Step 1 of 1: adenine phosphoribosyltransferase (EC 2.4.2.7). Genes: apt (ED28_17750, A0A443I9K5)
  AMP + diphosphate = 5-phospho-alpha-D-ribose 1-diphosphate + adenine [RHEA:16609]

Pathway: AMP biosynthesis via salvage pathway (purine metabolism) in [Pantoea] beijingensis.
